Alanine, aspartate and glutamate metabolism in Rhodotorula toruloides
Subsystem of IMPORTMODELS (hanpo-GEM), a genome-scale metabolic model of Rhodotorula toruloides. It holds 30 reactions and 27 genes.

- 1-pyrroline-5-carboxylate + 2 H2O + NAD <-> H+ + L-glutamate + NADH in the mitochondrion. 1-pyrroline-5-carboxylate dehydrogenase (EC 1.2.1.88), encoded by RHTO_07378. Included by getModelFromHomology
- L-glutamate + oxaloacetate -> 2-oxoglutarate + L-aspartate in the mitochondrion. aspartate transaminase (EC 2.6.1.1), encoded by RHTO_01027. Included by getModelFromHomology
- 2-oxoglutarate + L-alanine <-> L-glutamate + pyruvate in the mitochondrion. L-alanine transaminase (EC 2.6.1.2), encoded by RHTO_04103. Included by getModelFromHomology
- 2-oxoglutarate + erythro-4-hydroxy-L-glutamic acid -> 4-hydroxy-2-oxoglutarate + L-glutamate in the mitochondrion. L-erythro-4-hydroxyglutamate:2-oxoglutarate aminotransferase (EC 2.6.1.1), encoded by RHTO_01027. Included by getModelFromHomology
- 5'-phosphoribosyl-4-(N-succinocarboxamide)-5-aminoimidazole -> AICAR + fumarate in the cytoplasm. adenylosuccinate lyase (AICAR) (EC 4.3.2.2), encoded by RHTO_00111. Included by getModelFromHomology
- adenylo-succinate <-> AMP + fumarate in the cytoplasm. adenylosuccinate lyase (EC 4.3.2.2), encoded by RHTO_00111. Included by getModelFromHomology
- (N(omega)-L-arginino)succinic acid <-> fumarate + L-arginine in the cytoplasm. argininosuccinate lyase (EC 4.3.2.1), encoded by RHTO_00558. Included by getModelFromHomology
- glyoxylate + L-alanine -> L-glycine + pyruvate in the cytoplasm. alanine glyoxylate aminotransferase (EC 2.6.1.44), encoded by RHTO_05191. Included by getModelFromHomology
- 1-pyrroline-3-hydroxy-5-carboxylic acid + 2 H2O + NAD <-> erythro-4-hydroxy-L-glutamic acid + H+ + NADH in the mitochondrion. L-1-pyrroline-3-hydroxy-5-carboxylate dehydrogenase (EC 1.2.1.88), encoded by RHTO_07378. Included by getModelFromHomology
- H2O + L-4-hydroxyglutamic semialdehyde + NAD <-> erythro-4-hydroxy-L-glutamic acid + 2 H+ + NADH in the mitochondrion. L-4-hydroxyglutamate semialdehyde dehydrogenase (EC 1.2.1.88), encoded by RHTO_07378. Included by getModelFromHomology
- 2-oxoglutarate + gamma-aminobutyrate -> L-glutamate + succinic semialdehyde in the cytoplasm. 4-aminobutyrate transaminase (EC 2.6.1.19), encoded by RHTO_00202. Included by getModelFromHomology
- 2-oxoglutarate + L-aspartate <-> L-glutamate + oxaloacetate in the cytoplasm. aspartate transaminase (EC 2.6.1.1), encoded by RHTO_00425 or RHTO_01027. Included by getModelFromHomology
- H+ + L-glutamate -> CO2 + gamma-aminobutyrate in the cytoplasm. glutamate decarboxylase (EC 4.1.1.15), encoded by RHTO_01440 or RHTO_03701. Included by getModelFromHomology
- H2O + L-glutamate + NAD -> 2-oxoglutarate + ammonium + H+ + NADH in the cytoplasm. glutamate dehydrogenase (NAD) (EC 1.4.1.2), encoded by RHTO_07718. Included by getModelFromHomology
- 2-oxoglutarate + ammonium + H+ + NADPH -> H2O + L-glutamate + NADP(+) in the cytoplasm. glutamate dehydrogenase (NADP) (EC 1.4.1.4), encoded by RHTO_04650. Included by getModelFromHomology
- ammonium + ATP + L-glutamate -> ADP + H+ + L-glutamine + phosphate in the cytoplasm. glutamine synthetase (EC 6.3.1.2), encoded by RHTO_00673. Included by getModelFromHomology
- ATP + H2O + L-aspartate + L-glutamine -> AMP + diphosphate + H+ + L-asparagine + L-glutamate in the cytoplasm. asparagine synthase (glutamine-hydrolysing) (EC 6.3.5.4), encoded by RHTO_02759. Included by getModelFromHomology
- H2O + L-asparagine -> ammonium + L-aspartate in the cytoplasm. L-asparaginase (EC 3.5.1.1), encoded by RHTO_01855 or RHTO_07901. Included by getModelFromHomology
- GTP + IMP + L-aspartate -> adenylo-succinate + GDP + 2 H+ + phosphate in the cytoplasm. adenylosuccinate synthase (EC 6.3.4.4), encoded by RHTO_02257. Included by getModelFromHomology
- ATP + L-aspartate + L-citrulline <-> (N(omega)-L-arginino)succinic acid + AMP + diphosphate + H+ in the cytoplasm. argininosuccinate synthase (EC 6.3.4.5), encoded by RHTO_05147. Included by getModelFromHomology
- carbamoyl phosphate + L-aspartate -> H+ + N-carbamoyl-L-aspartate + phosphate in the cytoplasm. aspartate carbamoyltransferase (EC 2.1.3.2, 6.3.5.5), encoded by RHTO_04703 or RHTO_05549 or RHTO_06321. Included by getModelFromHomology
- 2 ATP + bicarbonate + H2O + L-glutamine -> 2 ADP + carbamoyl phosphate + 2 H+ + L-glutamate + phosphate in the cytoplasm. carbamoyl-phosphate synthase (glutamine-hydrolysing) (EC 2.1.3.2, 6.3.5.5), encoded by RHTO_04703 or RHTO_05549 or RHTO_06321. Included by getModelFromHomology
- 2-oxoglutarate + H+ + L-glutamine + NADH -> 2 L-glutamate + NAD in the cytoplasm. glutamate synthase (NADH2) (EC 1.4.1.14), encoded by RHTO_00025. Included by getModelFromHomology
- D-fructose 6-phosphate + L-glutamine -> alpha-D-glucosamine 6-phosphate + L-glutamate in the cytoplasm. glutamine-fructose-6-phosphate transaminase (EC 2.6.1.16), encoded by RHTO_02328 or RHTO_02329. Included by getModelFromHomology
- H2O + L-glutamine + PRPP -> 5-phosphoribosylamine + diphosphate + L-glutamate in the cytoplasm. phosphoribosylpyrophosphate amidotransferase (EC 2.4.2.14), encoded by RHTO_02924. Included by getModelFromHomology
- H2O + NADP(+) + succinic semialdehyde -> 2 H+ + NADPH + succinate in the cytoplasm. succinate-semialdehyde dehydrogenase (NADP) (EC 1.2.1.16), encoded by RHTO_02062 or RHTO_04425. Included by getModelFromHomology
- 2-oxoglutarate + erythro-4-hydroxy-L-glutamic acid -> 4-hydroxy-2-oxoglutarate + L-glutamate in the cytoplasm. L-erythro-4-hydroxyglutamate:2-oxoglutarate aminotransferase (EC 2.6.1.1), encoded by RHTO_00425 or RHTO_01027. Included by getModelFromHomology
- 2-oxoglutarate + L-aspartate <-> L-glutamate + oxaloacetate in the peroxisome. aspartate transaminase (EC 2.6.1.1), encoded by RHTO_00425 or RHTO_01027. Included by getModelFromHomology
- 3-(4-hydroxyphenyl)pyruvate + L-glutamate -> 2-oxoglutarate + L-tyrosine in the peroxisome. tyrosine transaminase (EC 2.6.1.1), encoded by RHTO_00425 or RHTO_01027. Included by getModelFromHomology
- 2-oxoglutarate + erythro-4-hydroxy-L-glutamic acid -> 4-hydroxy-2-oxoglutarate + L-glutamate in the peroxisome. L-erythro-4-hydroxyglutamate:2-oxoglutarate aminotransferase (EC 2.6.1.1), encoded by RHTO_00425 or RHTO_01027. Included by getModelFromHomology